Organism: Paenibacillus paeoniae. Proteins placed by automatic annotation (unreviewed entries).

Member: coproporphyrinogen III oxidase (coproporphyrin-forming) (EC 1.3.3.15). Genes: hemG (DX130_10995, A0A371PMR3)
  coproporphyrinogen III + 3 O2 = coproporphyrin III + 3 H2O2 [RHEA:43436]
Member: coproporphyrin ferrochelatase (EC 4.99.1.9). Genes: cpfC (DX130_11000, A0A371PMY3)
  Fe-coproporphyrin III + 2 H(+) = coproporphyrin III + Fe(2+) [RHEA:49572]

Pathway: protoheme biosynthesis (porphyrin-containing compound metabolism) in Paenibacillus paeoniae.
